Glyoxylate cycle in Allochromatium humboldtianum

Class: Carbohydrate metabolism. Proteins placed by automatic annotation (unreviewed entries).

Sub-pathway: (S)-malate from isocitrate
Step 2 of 2: malate synthase (EC 2.3.3.9). Genes: glcB (HW932_02360, A0A850R386)
  glyoxylate + acetyl-CoA + H2O = (S)-malate + CoA + H(+) [RHEA:18181]
